MapMan bin: External stimuli response > light > UV-A/blue light
Species: Chlamydomonas reinhardtii
Database: MapMan bin assignment (PLAZA 5.0)
Identifier: 26.1.2
Parent bin: External stimuli response > light
Child terms with annotated genes: External stimuli response > light > UV-A/blue light > cryptochrome-mediated photoperception (3); External stimuli response > light > UV-A/blue light > phototropin-mediated photoperception (1)

External stimuli response > light > UV-A/blue light > cryptochrome-mediated photoperception (3):
CHLRE_01g030650v5, CHLRE_02g078939v5, CHLRE_06g295200v5

External stimuli response > light > UV-A/blue light > phototropin-mediated photoperception (1):
- CHLRE_03g199000v5 (uncharacterized protein)
